EMBL GEMs Streptomyces melanosporofaciens DSM 40318, a genome-scale metabolic model of Streptomyces melanosporofaciens DSM 40318: subsystems with one or two reactions
The model file names no subsystems; reactions are grouped by the subsystem or pathway that their identifiers have in BiGG, VMH, KEGG or MetaCyc, so a group may be only a fragment of its pathway.

Glycolysis
- ATP + 2 H+ + 2-Dehydro-D-gluconate → ADP + 6-Phospho-2-dehydro-D-gluconate in the cytosol. Dehydrogluconokinase (EC 2.7.1.13), encoded by WP_093464280.1.
- Nicotinamide adenine dinucleotide phosphate - reduced + 6-Phospho-2-dehydro-D-gluconate ⇌ 6-Phospho-D-gluconate + 2 H+ + Nicotinamide adenine dinucleotide phosphate in the cytosol. Phosphogluconate 2 dehydrogenase (EC 1.1.1.43), encoded by WP_093470741.1.

Benzoate degradation
- Coenzyme A + 3-Oxoadipyl-CoA → Acetyl-CoA + Succinyl-CoA in the cytosol. 3-oxoadipyl-CoA thiolase (EC 2.3.1.174), encoded by WP_093461364.1 or WP_093461607.1 or WP_093468979.1.

Urea cycle and metabolism of amino groups
- 4-Aminobutanal + H2O + Nicotinamide adenine dinucleotide phosphate → 4-Aminobutanoate + 2 H+ + Nicotinamide adenine dinucleotide phosphate - reduced in the cytosol. 4-Aminobutyraldehyde:NAD+ oxidoreductase (EC 1.2.1.3), encoded by WP_093466315.1.

Pentose and glucuronate interconversions
- 2 H2O + Alpha-L-Arabinan (3 subunits) → 3 L-Arabinose in the extracellular space. Alpha-N-arabinofuranosidase, encoded by WP_093467766.1.

Aminosugars metabolism
- N-Acetyl-D-glucosamine 6-phosphate ⇌ N-Acetyl-D-glucosamine 1-phosphate in the cytosol. Phosphoacetylglucosamine mutase (EC 5.4.2.3), encoded by WP_093463876.1.

Nucleotides
- DAMP + DATP ⇌ 2 DADP in the cytosol. Adenylate kinase (d form), encoded by WP_093463860.1 or WP_093470787.1.
- ATP + H+ + Sulfate → Adenosine 5'-phosphosulfate + Diphosphate in the cytosol. Sulfate adenylyltransferase (EC 2.7.7.4), encoded by (WP_093465418.1 and WP_093465419.1) or (WP_093466239.1 and WP_093466241.1).

Purine synthesis
- Adenosine + GTP → AMP + GDP + H+ in the cytosol. Adenosine kinase, encoded by WP_093461181.1.
- Adenosine + DGTP → AMP + DGDP + H+ in the cytosol. Adenosine kinase, encoded by WP_093461181.1.

Transport of unknown mechanism
- Acetamide [extracellular space] ⇌ Acetamide [cytosol]. Acetamide transport, extracellular, no gene assigned.

Coenzymes and prosthetic groups
- 5-amino-1-(5-phospho-D-ribosyl)imidazole + H2O → 4-Amino-5-hydroxymethyl-2-methylpyrimidine + Glycolaldehyde + 0.5 O2 + Phosphate in the cytosol. 4 amino 5 hydroxymethyl 2 methylpyrimidine synthetase, encoded by WP_093463145.1.
- Dethiobiotin + 2 Sulfur → Biotin + H+ + Hydrogen sulfide in the cytosol. Biotin synthase (EC 2.8.1.6), encoded by WP_093466788.1.

IMP Biosynthesis
- 5-amino-1-(5-phospho-D-ribosyl)imidazole + CO2 ⇌ 5-amino-1-(5-phospho-D-ribosyl)imidazole-4-carboxylate + H+ in the cytosol. Phosphoribosylaminoimidazole carboxylase (EC 4.1.1.21), encoded by (WP_093462313.1 and WP_093462349.1) or (WP_093462347.1 and WP_093462349.1).

Purine metabolism
- Allantoin [extracellular space] + H+ [extracellular space] ⇌ Allantoin [cytosol] + H+ [cytosol]. Allantoin transport in via proton symport, encoded by WP_093465531.1.
- ATP + IDP → ADP + ITP in the cytosol. Nucleoside diphosphate kinase  ATPIDP (EC 2.7.4.6), encoded by WP_078641414.1 or WP_093459901.1.

Ubiquinone Biosynthesis
- 2-Demethylmenaquinone 8 + S-Adenosyl-L-methionine + H+ → S-Adenosyl-L-homocysteine + Menaquinol 8 in the cytosol. S-adenosylmethione:2-demthylmenaquinone methyltransferase (menaquinone 8), encoded by WP_093463760.1.

Glycine, serine and threonine metabolism
- Betaine aldehyde + H2O + Nicotinamide adenine dinucleotide → Glycine betaine + 2 H+ + Nicotinamide adenine dinucleotide - reduced in the cytosol. Betaine-aldehyde dehydrogenase (EC 1.2.1.8), encoded by WP_093459664.1 or WP_093468888.1.
- Glycine + H+ + Lipoylprotein → CO2 + S Aminomethyldihydrolipoylprotein in the cytosol. Glycine-cleavage complex (EC 1.4.4.2), encoded by WP_093468932.1.

Alternate Carbon and Nitrogen source, Amines and Polyamines Metabolism
- Betaine aldehyde + H2O + Nicotinamide adenine dinucleotide phosphate → Glycine betaine + 2 H+ + Nicotinamide adenine dinucleotide phosphate - reduced in the cytosol. Betaine-aldehyde dehydrogenase (EC 1.2.1.8), encoded by WP_093459664.1.
- H2O + Choline sulfate → Choline + H+ + Sulfate in the cytosol. CHOLINE-SULFATASE-RXN (EC 3.1.6.6), encoded by WP_093469401.1.

Transport, ABC system
- ATP [cytosol] + H2O [cytosol] + Choline sulfate [periplasm] → ADP [cytosol] + H+ [cytosol] + Phosphate [cytosol] + Choline sulfate [cytosol]. Choline sulfate ABC transporter, encoded by WP_093462837.1 and WP_093465243.1 and WP_093465245.1.

Folate biosynthesis
- Dihydroneopterin → Glycolaldehyde + 2 Amino 4 hydroxy 6 hydroxymethyl 7 8 dihydropteridine in the cytosol. Dihydroneopterin aldolase, no gene assigned.
- Chorismate + Ammonium → 4-amino-4-deoxychorismate + H2O in the cytosol. PABB (EC 2.6.1.85), encoded by WP_093460598.1.

UTP/CTP de novo Synthesis
- (S)-Dihydroorotate + Menaquinone 6 ⇌ Orotate + Menaquinol 6 in the cytosol. DHORD3 (EC 1.3.3.1), encoded by WP_093466173.1.

Phenylacetyl-CoA pathway
- Coenzyme A + 2 H2O + 1,2-Dihydroxy-1,2-dihydrophenylacetyl-CoA → (3S)-3-Hydroxyadipyl-CoA + Acetyl-CoA + H+ + H2 in the cytosol. 1,2-Dihydroxy-1,2-dihydrophenylacetyl-CoA Hydratase/Isomerase/Ketothiolase complex, encoded by (WP_093460596.1 and WP_093463950.1 and WP_093468979.1) or (WP_093463950.1 and WP_093467936.1 and WP_093468979.1).

Riboflavin metabolism
- GTP + 3 H2O → Formate + 2 H+ + Diphosphate + 2 5 Diamino 6 hydroxy 4 5 phosphoribosylamino pyrimidine in the cytosol. GTP cyclohydrolase II, encoded by WP_093470635.1.
- H+ + H2O + 2 5 Diamino 6 hydroxy 4 5 phosphoribosylamino pyrimidine → 5-Amino-6-(5'-phosphoribosylamino)uracil + Ammonium in the cytosol. Diaminohydroxyphosphoribosylaminopyrimidine deaminase, encoded by WP_093466206.1.

Cellulose Metabolism
- 124 H2O + Celluose (n=500 repeating units, beta-1,4 glc) → 125 Cellulose (n=4 repeating units) in the extracellular space. Endoglucanase (beta-1,4 glc) (extracellular), encoded by WP_093470621.1.

Fatty acid synthesis
- 3 H+ + Malonyl-[acyl-carrier protein] + 2 Nicotinamide adenine dinucleotide phosphate - reduced + Octadecanoyl-ACP (n-C18:0ACP) → Acyl carrier protein + CO2 + H2O + 2 Nicotinamide adenine dinucleotide phosphate + Eicosanoyl-ACP (n-C20:0) in the cytosol. Fatty acid biosynthesis (n-C20:0), no gene assigned.

Methane metabolism
- Formate + Nicotinamide adenine dinucleotide → CO2 + Nicotinamide adenine dinucleotide - reduced in the cytosol. Formate dehydrogenase (EC 1.2.1.2), encoded by WP_093460973.1 and WP_093465670.1.

Wood Ljungadhl Pathway
- CO2 + H+ + Ferredoxin (reduced form 4:2) → Formate + Ferredoxin (oxidized form 4:2) in the cytosol. Formate Dehydrogenase(Ferredoxin dependent), encoded by WP_093465676.1.

Iron uptake and metabolism
- 2 Flavodoxin semi oxidized + Nicotinamide adenine dinucleotide phosphate - reduced → 2 Flavodoxin reduced + H+ + Nicotinamide adenine dinucleotide phosphate in the cytosol. Flavodoxin reductase (NADPH), no gene assigned.

Respiratory chain
- Nicotinamide adenine dinucleotide phosphate + Reduced ferredoxin ⇌ H+ + Nicotinamide adenine dinucleotide phosphate - reduced + Oxidized ferredoxin in the cytosol. FRDO (EC 1.18.1.2), encoded by WP_093463805.1 and WP_093463806.1.
- H+ + Nicotinamide adenine dinucleotide phosphate - reduced + Menaquinone 6 → Nicotinamide adenine dinucleotide phosphate + Menaquinol 6 in the cytosol. NADPHQR, encoded by WP_093463606.1.

One carbon pool by folate
- 5,6,7,8-Tetrahydrofolate + S Aminomethyldihydrolipoylprotein → 5,10-Methylenetetrahydrofolate + Ammonium + Dihydrolipolprotein in the cytosol. Glycine cleavage complex (EC 2.1.2.10), encoded by WP_093464842.1 or (WP_093464841.1 and WP_093464842.1).

Glyoxylate and dicarboxylate metabolism
- Glycolate + O2 → Glyoxylate + Hydrogen peroxide in the cytosol. Glycolate oxidase (EC 1.1.3.15), encoded by WP_093462647.1 or WP_093469218.1.
- Glyoxylate + H2O + Nicotinamide adenine dinucleotide → 2 H+ + Nicotinamide adenine dinucleotide - reduced + Oxalate in the cytosol. Glyoxylate oxidase, encoded by WP_093459622.1 or WP_093462865.1 or WP_093466315.1.

Glutathione metabolism
- 2 Reduced glutathione + Hydrogen peroxide → Oxidized glutathione + 2 H2O in the cytosol. Glutathione peridoxase (EC 1.11.1.9), encoded by WP_093467030.1.
- ATP + 2 H2O + 5-Oxoproline → ADP + L-Glutamate + H+ + Phosphate in the cytosol. 5-Oxoproline amidohydrolase (ATP-hydrolysing) (ir) (EC 3.5.2.9), encoded by WP_093460224.1 or WP_093468872.1.

Terpenoid backbone biosynthesis
- Hydroxymethylglutaryl CoA → Acetoacetate + Acetyl-CoA in the cytosol. Hydroxymethylglutaryl-CoA lyase (EC 4.1.3.4), encoded by WP_093461997.1.

Channel-type facilitator
- Potassium [cytosol] + H+ [extracellular space] → H+ [cytosol] + Potassium [extracellular space]. Potassium transport out via proton antiport, encoded by WP_093461855.1 or WP_093466329.1 or WP_093466330.1.
- Nitrite [cytosol] → Nitrite [extracellular space]. Nitrite transport, extracellular, encoded by WP_093462232.1.

Laminarine Metabolism
- H2O + Laminaribiose → 2 D-Glucose in the cytosol. Laminaribiase, encoded by WP_093459713.1 or WP_093461498.1.
- 14 H2O + Laminarin (n=30 repeat units, beta -1,3 glc) → 15 Laminaribiose in the extracellular space. Laminarinase (extracellular), encoded by WP_093466346.1.

Photosynthesis
- H+ + Nicotinamide adenine dinucleotide phosphate - reduced + 0.5 O2 → H2O + Nicotinamide adenine dinucleotide phosphate in the cytosol. Mehler reaction (EC 1.6.3.2), encoded by WP_093462712.1 or WP_093468989.1.

Inositol phosphate metabolism
- D-Glucose 6-phosphate → 1D-myo-Inositol 1-phosphate in the cytosol. Myo Inositol 1 phosphate synthase (EC 5.5.1.4), encoded by WP_059143734.1 or WP_093464989.1 or WP_093465697.1.

1 2 Propanediol Catabolism
- Coenzyme A + Nicotinamide adenine dinucleotide + Propanal ⇌ H+ + Nicotinamide adenine dinucleotide - reduced + Propanoyl-CoA in the cytosol. Methylmalonate-semialdehyde dehydrogenase (propanol) (EC 1.2.1.87), encoded by WP_093461909.1.

Inositol Metabolism
- Coenzyme A + Malonate semialdehyde + Nicotinamide adenine dinucleotide → Acetyl-CoA + CO2 + Nicotinamide adenine dinucleotide - reduced in the cytosol. Methylmalonate-semialdehyde dehydrogenase (malonic semialdehyde) (EC 1.2.1.27), encoded by WP_093461909.1.

Mannitol Metabolism
- Nicotinamide adenine dinucleotide + D-Mannitol → D-Fructose + H+ + Nicotinamide adenine dinucleotide - reduced in the cytosol. Mannitol dehydrogenase (fructose) (EC 1.1.1.67), encoded by WP_093468509.1.
- Nicotinamide adenine dinucleotide + D-Mannitol ⇌ H+ + D-Mannose + Nicotinamide adenine dinucleotide - reduced in the cytosol. Mannitol dehydrogenase (EC 1.1.1.255), encoded by WP_093468509.1.

Sugar Metabolism
- Maltoheptaose → Maltooligosyltrehalose in the cytosol. MOTS, encoded by WP_093465383.1.
- H2O + Maltooligosyltrehalose → Maltopentaose + Trehalose in the cytosol. MOTH, encoded by WP_093465378.1.

Nicotinate and nicotinamide metabolism
- H+ + Nicotinate + 5-Phospho-alpha-D-ribose 1-diphosphate → Nicotinate D-ribonucleotide + Diphosphate in the cytosol. NAPRTase (EC 2.4.2.11), encoded by WP_093466938.1.

Other
- H+ + Ammonia ⇌ Ammonium in the cytosol. Ammomnium proton dissociation, spontaneous (no gene).

Biomass and maintenance functions
- ATP + H2O → ADP + H+ + Phosphate in the cytosol. Nucleoside-triphosphatase (ATP) (EC 3.6.4.9), encoded by WP_093460502.1 or WP_093464550.1 or WP_093465427.1 or WP_093467246.1.
- ATP + H2O → ADP + H+ + Phosphate in the cytosol. ATP maintenance requirement (EC 3.6.1.15, 3.6.1.3, 3.6.1.5), spontaneous (no gene).

Nitrite metabolism
- Nitrate + Reduced thioredoxin → H2O + Nitrite + Oxidized thioredoxin in the cytosol. NTRARz, encoded by WP_093464336.1.

Photorespiration/Glyoxylate Degredation
- H+ + Oxalate → CO2 + Formate in the cytosol. Oxalate decarboxylase (EC 4.1.1.2), encoded by WP_093468335.1.

Gluconeogenesis
- H+ + Pyruvate + Lipoamide → CO2 + S-Acetyldihydrolipoamide in the cytosol. Pyruvate dehydrogenase (lipoamide) (EC 1.2.4.1), encoded by WP_093467457.1 or (WP_093463267.1 and WP_093463268.1).
- Coenzyme A + S-Acetyldihydrolipoamide ⇌ Acetyl-CoA + Dihydrolipoamide in the cytosol. Pyruvate dehydrogenase (dihydrolipoamide) reversible (EC 2.3.1.12), encoded by WP_093463252.1.

Phenylalanine metabolism
- H2 + O2 + Phenylacetyl-CoA → 1,2-Dihydroxy-1,2-dihydrophenylacetyl-CoA in the cytosol. Phenylacetyl-CoA oxygenase/reductase, encoded by WP_046088802.1 and WP_093463233.1 and WP_093463234.1 and WP_093463236.1 and WP_093463237.1.

Respiration
- ATP + Diphosphate → ADP + Inorganic triphosphate in the cytosol. Polyphosphate kinase, encoded by WP_093462801.1 or WP_093470829.1.
- ATP + Phosphate → ADP + Diphosphate in the cytosol. Polyphosphate kinase, encoded by WP_093470829.1.

CoA Biosynthesis
- D-4'-Phosphopantothenate + ATP + L-Cysteine → N-((R)-4-Phosphopantothenoyl)-L-cysteine + AMP + H+ + Diphosphate in the cytosol. 4'-Phosphopantothenate:L-cysteine ligase (EC 6.3.2.5), encoded by WP_093466177.1.

Vitamin B6 metabolism
- O2 + Pyridoxine → Hydrogen peroxide + Pyridoxal in the cytosol. Pyridoxine oxidase (EC 1.4.3.5), encoded by WP_093462635.1 or WP_093468717.1.

Pyridoxine Metabolism
- 2 Hydrogen peroxide + Pyridoxamine → 2 H2O + Ammonium + 0.5 O2 + Pyridoxal in the cytosol. Pyridoxal oxidase (EC 1.4.3.5), encoded by WP_093462635.1 or WP_093468717.1.

Alternate Carbon source
- H2O + Raffinose → D-Fructose + Melibiose in the periplasm. Raffinose hydrolase (EC 3.2.1.26), no gene assigned.

Secondary transporters
- H+ [extracellular space] + D-Sorbitol [extracellular space] → H+ [cytosol] + D-Sorbitol [cytosol]. D sorbitol transport in via proton symport, no gene assigned.

Cofactor Metabolism
- Isochorismate + Succinic semialdehyde → 2-Succinyl-6-hydroxy-2,4-cyclohexadiene-1-carboxylate + Pyruvate in the cytosol. SHCHCS, no gene assigned.
- Fe2+ + Sirohydrochlorin 2 → 2 H+ + Siroheme in the cytosol. SHCHF2, encoded by WP_093466085.1.

Oxidoreduction of electron transfer metabolites
- H+ + Nicotinamide adenine dinucleotide phosphate - reduced + Succinyl-CoA ⇌ Coenzyme A + Nicotinamide adenine dinucleotide phosphate + Succinic semialdehyde in the cytosol. Succinyl-coA reductase (NADPH) (EC 1.2.1.76), encoded by WP_093460321.1.

Cofactor and Prosthetic Group Metabolism
- Hydrogen peroxide + Reduced thioredoxin → 2 H2O + Oxidized thioredoxin in the cytosol. Hydrogen peroxide reductase (thioredoxin) (EC 1.11.1.16), encoded by WP_093467030.1 or (WP_014061966.1 and WP_093462162.1) or (WP_093461537.1 and WP_093462162.1) or (WP_093462162.1 and WP_093463167.1).

Tryptophan metabolism
- 2-Oxoglutarate + L-Tryptophan ⇌ L-Glutamate + Indolepyruvate in the cytosol. Tryptophan transaminase (EC 2.6.1.27), encoded by WP_093459425.1 or WP_093466035.1 or WP_093468344.1 or WP_093469383.1.

UREA CYCLE
- 2 H+ + H2O + Urea → CO2 + 2 Ammonium in the cytosol. Urease (EC 3.5.1.5), encoded by WP_059145814.1 and WP_093466805.1 and WP_093466807.1.

Aromatic Compounds Degradation, Toluene Pathway
- H+ + Nicotinamide adenine dinucleotide - reduced + O2 + Toluene → H2O + Nicotinamide adenine dinucleotide + Benzyl alcohol in the cytosol. Toluene monooxygenase  pWW0 (EC 1.14.13, 1.14.13.), no gene assigned.